Organism: Musa acuminata
Source: MapMan bin assignment (PLAZA 5.0)

Genes assigned to this bin (1):
- Ma03_g29240

MapMan bin: Vesicle trafficking > post-Golgi trafficking > clathrin coated vesicle (CCV) machinery > TPLATE cargo co-adaptor complex > component TML
Identifier: 22.3.1.7.2
Parent bin: Vesicle trafficking > post-Golgi trafficking > clathrin coated vesicle (CCV) machinery > TPLATE cargo co-adaptor complex
